One subsystem of Gut microbiome atlas model msp_1904, a genome-scale metabolic model of unclassified Bacteroides (metagenomic species pangenome msp_1904): 6 reactions.
The model file names no subsystems; reactions are grouped by the subsystem or pathway that their identifiers have in BiGG, VMH, KEGG or MetaCyc, so a group may be only a fragment of its pathway.

- 3 H2O + GTP → PPi + Formate + H+ + 2,5-Diamino-6-(5'-phosphoribosylamino)-4-pyrimidineone in the cytosol. GTP 7,8-8,9-dihydrolase (pyrophosphate-forming) (EC 3.5.4.25), no gene assigned.
- ATP + Riboflavin → ADP + FMN in the cytosol. ATP:riboflavin 5'-phosphotransferase (EC 2.7.1.26), no gene assigned.
- ATP + FMN → PPi + FAD in the cytosol. ATP:FMN adenylyltransferase (EC 2.7.7.2), no gene assigned.
- H2O + 5-Amino-6--5-phosphoribitylaminouracil → Phosphate + H+ + 4--1-D-Ribitylamino-5-aminouracil in the cytosol. pyrimidine phosphatase (EC 3.1.3.-), no gene assigned.
- 4--1-D-Ribitylamino-5-aminouracil + 3-4-dihydroxy-2-butanone4-phosphate ⇌ 2 H2O + Phosphate + H+ + 6-7-Dimethyl-8--1-D-ribityllumazine in the cytosol. 6,7-Dimethyl-8-(1-D-ribityl)lumazine:6,7-dimethyl-8-(1-D-ribityl) (EC 2.5.1.9), no gene assigned.
- D-Ribulose5-phosphate → Formate + H+ + 3-4-dihydroxy-2-butanone4-phosphate in the cytosol. 3,4-Dihydroxy-2-butanone 4-phosphate synthase (EC 4.1.99.12), no gene assigned.

Subsystem: Riboflavin metabolism